Organism: Nannospalax galili. Proteins placed by automatic annotation (unreviewed entries).

Member: glycogen(starch) synthase (EC 2.4.1.11). Genes: Gys2 (A0A8C6QKH9), Gys1 (A0A8C6R994)
  [(1->4)-alpha-D-glucosyl](n) + UDP-alpha-D-glucose = [(1->4)-alpha-D-glucosyl](n+1) + UDP + H(+) [RHEA:18549]
Member: UTP--glucose-1-phosphate uridylyltransferase (EC 2.7.7.9). Genes: Ugp2 (A0A8C6R357)
  alpha-D-glucose 1-phosphate + UTP + H(+) = UDP-alpha-D-glucose + diphosphate [RHEA:19889]

Pathway: glycogen biosynthesis (glycan biosynthesis) in Nannospalax galili.
